Pathway: Starch and sucrose metabolism - Jatrophihabitans sp. GAS493
KEGG pathway jat00500
Organism: Jatrophihabitans sp. GAS493 (Prokaryotes > Bacteria > Actinomycetota > Jatrophihabitans)
Projected from a reference pathway through KEGG orthologs, so not all of it need apply to this organism.
Only part of this genome's gene assignments is listed here.
Class: Metabolism > Carbohydrate metabolism

Glycogen degradation, glycogen => glucose-6P (module M00855, partly present)
1) Starch => D-Glucose 1-phosphate. Starch + Orthophosphate <=> Amylose + D-Glucose 1-phosphate (R02111, EC 2.4.1.1). Catalysed by glycogen phosphorylase: SAMN05892883_2639.
2) D-Glucose 1-phosphate <=> D-Glucose 6-phosphate (R08639, EC 5.4.2.2). Catalysed by phosphoglucomutase: SAMN05892883_0441.

Further reactions
* D-Glucose 1-phosphate => ADP-glucose. ATP + D-Glucose 1-phosphate <=> Diphosphate + ADP-glucose (R00948, EC 2.7.7.27). Catalysed by glucose-1-phosphate adenylyltransferase: SAMN05892883_4307.
* Maltodextrin <=> 1-alpha-D-[(1->4)-alpha-D-Glucosyl](n-1)-alpha-D-glucopyranoside (R01824, EC 5.4.99.15). Catalysed by (1->4)-alpha-D-glucan 1-alpha-D-glucosylmutase: SAMN05892883_3222.
* UDP-glucose => Amylose. UDP-glucose + Amylose <=> UDP + Amylose (R00292, EC 2.4.1.11). Catalysed by glycogen synthase: SAMN05892883_2651.
* D-Glucose => D-Glucose 6-phosphate. ATP + D-Glucose <=> ADP + D-Glucose 6-phosphate (R00299, EC 2.7.1.2). Catalysed by glucokinase: SAMN05892883_2925.
* alpha,alpha-Trehalose => D-Glucose + beta-D-Glucose 1-phosphate. alpha,alpha-Trehalose + Orthophosphate <=> D-Glucose + beta-D-Glucose 1-phosphate (R02727, EC 2.4.1.64). Catalysed by alpha,alpha-trehalose phosphorylase: SAMN05892883_2128.
* D-Glucose 6-phosphate <=> D-Fructose 6-phosphate (R00771, EC 5.3.1.9). Catalysed by glucose-6-phosphate isomerase: SAMN05892883_2299.
* D-Glucose 1-phosphate + ADP-glucose => alpha-Maltose 1-phosphate. ADP-glucose + D-Glucose 1-phosphate <=> ADP + alpha-Maltose 1-phosphate (R11530, EC 2.4.1.342). Catalysed by alpha-maltose-1-phosphate synthase: SAMN05892883_4308.
* Cellobiose => D-Glucose. Cellobiose + H2O <=> 2 D-Glucose (R00306, EC 3.2.1.21). Catalysed by beta-glucosidase: SAMN05892883_1625, SAMN05892883_3761.
* Cellodextrin => Cellobiose + D-Glucose. Cellodextrin + (n-2) H2O <=> (n-2) D-Glucose + Cellobiose (R02887, EC 3.2.1.21). Catalysed by beta-glucosidase: SAMN05892883_1625, SAMN05892883_3761.
* Sucrose => D-Fructose + Amylose. Sucrose + Amylose <=> D-Fructose + Amylose (R01823, EC 2.4.1.4). Catalysed by amylosucrase: SAMN05892883_0922.
* beta-D-Glucoside => D-Glucose. beta-D-Glucoside + H2O <=> D-Glucose + ROH (R03527, EC 3.2.1.21). Catalysed by beta-glucosidase: SAMN05892883_1625, SAMN05892883_3761.

Modules complete in this genome
* Glycogen biosynthesis, glucose-1P => glycogen/starch (M00854)
